Organism: Salinimonas marina. Proteins placed by automatic annotation (unreviewed entries).

Sub-pathway: FAD from FMN
Step 1 of 1: FAD synthase (EC 2.7.7.2); riboflavin kinase (EC 2.7.1.26). Genes: ribF (IT774_04790, A0A7S9DYW3)
  FMN + ATP + H(+) = FAD + diphosphate [RHEA:17237]
  riboflavin + ATP = FMN + ADP + H(+) [RHEA:14357]

Pathway: FAD biosynthesis (cofactor biosynthesis) in Salinimonas marina.
